Glyoxylate cycle in Micromonospora coriariae

Class: Carbohydrate metabolism. Proteins placed by automatic annotation (unreviewed entries).

Sub-pathway: (S)-malate from isocitrate
Step 2 of 2: malate synthase (EC 2.3.3.9). Genes: GA0070607_4995 (A0A1C4XBH8)
  glyoxylate + acetyl-CoA + H2O = (S)-malate + CoA + H(+) [RHEA:18181]
